Nucleotide Salvage Pathway in Microbulbifer thermotolerans DAU221
Subsystem of EMBL GEMs Microbulbifer thermotolerans DAU221, a genome-scale metabolic model of Microbulbifer thermotolerans DAU221. It holds 62 reactions and 39 genes.
The model file names no subsystems; reactions are grouped by the subsystem or pathway that their identifiers have in BiGG, VMH, KEGG or MetaCyc, so a group may be only a fragment of its pathway.

1. Adenylate kinase, EC 2.7.4.3
   AMP + ATP ⇌ 2 ADP  (cytosol)
   Genes: adk

2. Adenylate cyclase, EC 4.6.1.1
   ATP → CAMP + Diphosphate  (cytosol)
   Genes: A3224_RS09515

3. 3',5'-cyclic-nucleotide phosphodiesterase, EC 3.1.4.53
   CAMP + H2O → AMP + H+  (cytosol)
   Genes: A3224_RS01615 or A3224_RS13850

4. ADPribose diphosphatase, EC 3.6.1.13
   ADPribose + H2O → AMP + 2 H+ + Alpha-D-Ribose 5-phosphate  (cytosol)
   Genes: A3224_RS04600 or A3224_RS08190 or WP_067155825.1

5. Ap4A synthetase, EC 2.7.7
   2 ATP + H+ → P1,P4-Bis(5'-adenosyl) tetraphosphate + Diphosphate  (cytosol)
   Genes: lysS

6. Ap4A hydrolase, EC 3.6.1.41
   P1,P4-Bis(5'-adenosyl) tetraphosphate + H2O → 2 ADP + 2 H+  (cytosol)
   Genes: A3224_RS02040

7. ATP amine hydrolysis (spontaneous), EC 3.5.4.18
   ATP + H+ + H2O → ITP + Ammonium  (cytosol)
   Genes: none (spontaneous)

8. Nucleoside-triphosphatase (ITP), EC 3.6.1.5
   H2O + ITP → H+ + IDP + Phosphate  (cytosol)
   Genes: rsgA

9. Nucleoside triphosphate pyrophosphorylase (itp), EC 3.6.1.8
   H2O + ITP → H+ + IMP + Diphosphate  (cytosol)
   Genes: rdgB or mazG

10. Cytosine deaminase, EC 3.5.4.1
   Cytosine + H+ + H2O → Ammonium + Uracil  (cytosol)
   Genes: tadA

11. Dihydrouracil dehydrogenase (NAD), EC 1.3.1.1
   5,6-dihydrouracil + NAD+ ⇌ H+ + NADH + Uracil  (cytosol)

12. Cytidylate kinase (CMP), EC 2.7.4.25
   ATP + CMP ⇌ ADP + CDP  (cytosol)
   Genes: cmk

13. Nucleoside-diphosphate kinase (ATP:CDP), EC 2.7.4.6
   ATP + CDP ⇌ ADP + CTP  (cytosol)
   Genes: ndk or WP_074903276.1

14. Nucleoside-triphosphatase (CTP), EC 3.6.1.5
   CTP + H2O → CDP + H+ + Phosphate  (cytosol)
   Genes: rsgA

15. Ribonucleoside-diphosphate reductase (CDP), EC 1.17.4.1
   CDP + Reduced thioredoxin → DCDP + H2O + Oxidized thioredoxin  (cytosol)
   Genes: trxA or A3224_RS00325 or (A3224_RS05555 and A3224_RS05560)

16. Cytidylate kinase (dCMP), EC 2.7.4.25
   ATP + DCMP ⇌ ADP + DCDP  (cytosol)
   Genes: cmk

17. Nucleoside-diphosphate kinase (ATP:dCDP), EC 2.7.4.6
   ATP + DCDP ⇌ ADP + DCTP  (cytosol)
   Genes: ndk or WP_074903276.1

18. DCTP deaminase, EC 3.5.4.13
   DCTP + H+ + H2O → DUTP + Ammonium  (cytosol)
   Genes: dcd

19. DUTP diphosphatase, EC 3.6.1.23
   DUTP + H2O → DUMP + H+ + Diphosphate  (cytosol)
   Genes: A3224_RS04600

20. Thymidylate synthase, EC 2.1.1.45
   DUMP + 5,10-Methylenetetrahydrofolate → 7,8-Dihydrofolate + DTMP  (cytosol)
   Genes: A3224_RS10435 or A3224_RS14030

21. DTMP kinase, EC 2.7.4.9
   ATP + DTMP ⇌ ADP + DTDP  (cytosol)
   Genes: tmk

22. Nucleoside-diphosphate kinase (ATP:dTDP), EC 2.7.4.6
   ATP + DTDP ⇌ ADP + DTTP  (cytosol)
   Genes: ndk or WP_074903276.1

23. Nucleoside triphosphate pyrophosphorylase (dttp), EC 3.6.1.19
   DTTP + H2O → DTMP + H+ + Diphosphate  (cytosol)
   Genes: A3224_RS04600 or mazG

24. Nucleoside-diphosphate kinase (ATP:dUDP), EC 2.7.4.6
   ATP + DUDP ⇌ ADP + DUTP  (cytosol)
   Genes: ndk or WP_074903276.1

25. Nucleoside triphosphate pyrophosphorylase (dctp), EC 3.6.1.65
   DCTP + H2O → DCMP + H+ + Diphosphate  (cytosol)
   Genes: A3224_RS04600 or mazG

26. Nucleoside triphosphate pyrophosphorylase (ctp), EC 3.6.1.8
   CTP + H2O → CMP + H+ + Diphosphate  (cytosol)
   Genes: mazG

27. Ribonucleoside triphosphate reductase  CTP, EC 1.17.4.2
   CTP + Reduced thioredoxin → DCTP + H2O + Oxidized thioredoxin  (cytosol)
   Genes: WP_067151803.1 or A3224_RS15025

28. Diguanylate cyclase
   2 GTP → 2 Diphosphate + Cyclic diguanosine monophosphate  (cytosol)
   Genes: A3224_RS01615 or A3224_RS11455 or A3224_RS14870 or ntrC or A3224_RS15465 or phoB or WP_067157501.1 or A3224_RS05130

29. GTP amine hydrolysis (spontaneous)
   GTP + H+ + H2O → Ammonium + XTP  (cytosol)
   Genes: none (spontaneous)

30. Nucleoside triphosphate pyrophosphorylase (xtp), EC 3.6.1.66
   H2O + XTP → H+ + Diphosphate + Xanthosine 5'-phosphate  (cytosol)
   Genes: rdgB

31. Guanylate cyclase, EC 4.6.1.2
   GTP → 3',5'-Cyclic GMP + Diphosphate  (cytosol)
   Genes: A3224_RS09515

32. 3',5'-cyclic-nucleotide phosphodiesterase, EC 3.1.4.35
   3',5'-Cyclic GMP + H2O → GMP + H+  (cytosol)
   Genes: A3224_RS13850

33. Guanylate kinase (GMP:ATP), EC 2.7.4.8
   ATP + GMP ⇌ ADP + GDP  (cytosol)
   Genes: gmk

34. Linear diguanylate phosphodiesterase
   H2O + 5-Phosphoguanylyl(3->5)guanosine → 2 GMP + H+  (cytosol)

35. Nucleoside-diphosphate kinase (ATP:GDP), EC 2.7.4.6
   ATP + GDP ⇌ ADP + GTP  (cytosol)
   Genes: ndk or WP_074903276.1

36. Nucleoside-diphosphate kinase (ATP:UDP), EC 2.7.4.6
   ATP + UDP ⇌ ADP + UTP  (cytosol)
   Genes: ndk or WP_074903276.1

37. Nucleoside triphosphate pyrophosphorylase (utp), EC 3.6.1.8
   H2O + UTP → H+ + Diphosphate + UMP  (cytosol)
   Genes: mazG

38. UMP kinase, EC 2.7.4.4
   ATP + UMP ⇌ ADP + UDP  (cytosol)
   Genes: pyrH or cmk

39. Ribonucleoside triphosphate reductase  UTP, EC 1.17.4.2
   Reduced thioredoxin + UTP → DUTP + H2O + Oxidized thioredoxin  (cytosol)
   Genes: WP_067151803.1 or A3224_RS15025

40. Ribonucleoside-triphosphate reductase (UTP) (flavodoxin)
   UTP + Flavodoxin (reduced) - obsolete → DUTP + H2O + Flavodoxin (oxidized) - obsolete  (cytosol)

41. Nicotinate-nucleotide adenylyltransferase, EC 2.7.7.18
   ATP + H+ + Nicotinate D-ribonucleotide ⇌ Deamino-NAD+ + Diphosphate  (cytosol)
   Genes: A3224_RS08180 or WP_082817591.1

42. Nucleoside-triphosphatase (GTP), EC 3.6.5.6
   GTP + H2O → GDP + H+ + Phosphate  (cytosol)
   Genes: rsgA

43. Nucleoside triphosphate pyrophosphorylase (gtp), EC 3.6.1.8
   GTP + H2O → GMP + H+ + Diphosphate  (cytosol)
   Genes: mutT or mazG

44. Nucleoside triphosphate pyrophosphorylase (atp), EC 3.6.1.8
   ATP + H2O → AMP + H+ + Diphosphate  (cytosol)
   Genes: mazG

45. Purine-nucleoside phosphorylase (Adenosine), EC 2.4.2.1
   Adenosine + Phosphate ⇌ Adenine + Alpha-D-Ribose 1-phosphate  (cytosol)

46. Purine-nucleoside phosphorylase (Deoxyguanosine), EC 2.4.2.4
   Deoxyguanosine + Phosphate ⇌ 2-Deoxy-D-ribose 1-phosphate + Guanine  (cytosol)

47. Purine-nucleoside phosphorylase (Deoxyinosine), EC 2.4.2.4
   Deoxyinosine + Phosphate ⇌ 2-Deoxy-D-ribose 1-phosphate + Hypoxanthine  (cytosol)

48. Ribonucleoside-diphosphate reductase (ADP), EC 1.17.4.1
   ADP + Reduced thioredoxin → DADP + H2O + Oxidized thioredoxin  (cytosol)
   Genes: trxA or A3224_RS00325 or (A3224_RS05555 and A3224_RS05560)

49. Deoxyadenylate kinase, EC 2.7.4.3
   ATP + DAMP ⇌ ADP + DADP  (cytosol)
   Genes: A3224_RS01995 or adk

50. Nucleoside-diphosphate kinase (ATP:dADP), EC 2.7.4.6
   ATP + DADP ⇌ ADP + DATP  (cytosol)
   Genes: ndk or WP_074903276.1

51. DATP amine hydrolysis (spontaneous)
   DATP + H+ + H2O → DITP + Ammonium  (cytosol)
   Genes: none (spontaneous)

52. Nucleoside triphosphate pyrophosphorylase (ditp), EC 3.6.1.66
   DITP + H2O → DIMP + H+ + Diphosphate  (cytosol)
   Genes: rdgB or mazG

53. 5'-nucleotidase (dIMP)
   DIMP + H2O → Deoxyinosine + Phosphate  (cytosol)

54. Nucleoside triphosphate pyrophosphorylase (datp), EC 3.6.1.19
   DATP + H2O → DAMP + H+ + Diphosphate  (cytosol)
   Genes: mazG

55. Ribonucleoside-diphosphate reductase (GDP), EC 1.17.4.1
   GDP + Reduced thioredoxin → DGDP + H2O + Oxidized thioredoxin  (cytosol)
   Genes: trxA or A3224_RS00325 or (A3224_RS05555 and A3224_RS05560)

56. Deoxyguanylate kinase (dGMP:ATP), EC 2.7.4.8
   ATP + DGMP ⇌ ADP + DGDP  (cytosol)
   Genes: gmk

57. Nucleoside-diphosphate kinase (ATP:dGDP), EC 2.7.4.6
   ATP + DGDP ⇌ ADP + DGTP  (cytosol)
   Genes: ndk or WP_074903276.1

58. Nucleoside triphosphate pyrophosphorylase (dgtp), EC 3.6.1.19
   DGTP + H2O → DGMP + H+ + Diphosphate  (cytosol)
   Genes: mutT or mazG

59. Ribonucleoside-diphosphate reductase (UDP), EC 1.17.4.1
   Reduced thioredoxin + UDP → DUDP + H2O + Oxidized thioredoxin  (cytosol)
   Genes: trxA or A3224_RS00325 or (A3224_RS05555 and A3224_RS05560)

60. Ribonucleoside triphosphate reductase  ATP, EC 1.17.4.2
   ATP + Reduced thioredoxin → DATP + H2O + Oxidized thioredoxin  (cytosol)
   Genes: WP_067151803.1 or A3224_RS15025

61. Ribonucleoside-triphosphate reductase (ATP) (flavodoxin)
   ATP + 2 Flavodoxin reduced + 2 H+ → DATP + 2 Flavodoxin semi oxidized + H2O  (cytosol)

62. Ribonucleoside triphosphate reductase  GTP, EC 1.17.4.2
   GTP + Reduced thioredoxin → DGTP + H2O + Oxidized thioredoxin  (cytosol)
   Genes: WP_067151803.1 or A3224_RS15025

Genes: adk, A3224_RS09515, A3224_RS04600, A3224_RS08190, WP_067155825.1, A3224_RS02040, lysS, tadA, cmk, A3224_RS01995, dcd, gmk, A3224_RS01615, A3224_RS11455, A3224_RS14870, ntrC, A3224_RS15465, phoB, WP_067157501.1, A3224_RS05130, tmk, ndk, WP_074903276.1, A3224_RS08180, WP_082817591.1, rsgA, mutT, mazG, rdgB, A3224_RS13850, trxA, A3224_RS00325, A3224_RS05555, A3224_RS05560, WP_067151803.1, A3224_RS15025, A3224_RS10435, A3224_RS14030, pyrH